Pathway: Sulfur relay system - Acanthamoeba castellanii
KEGG pathway acan04122
Organism: Acanthamoeba castellanii (Eukaryotes > Protists > Amoebozoa > Acanthamoeba)
Projected from a reference pathway through KEGG orthologs, so not all of it need apply to this organism.
Class: Genetic Information Processing > Folding, sorting and degradation

Ubiquitin and ubiquitin-like proteins (Ubls) are signalling messengers that control many cellular functions, such as cell proliferation, apoptosis, and DNA repair. It is suggested that Ub-protein modification evolved from prokaryotic sulfurtransfer systems. Molybdenum cofactor (Moco) and thiamin are sulfur-containing cofactors whose biosynthesis includes a key sulfur transfer step that uses unique sulfur carrier proteins, MoaD and ThiS. Ubiquitin, MoaD, and ThiS are all structurally related proteins whose C-termini are activated through adenylation by homologous E1-like enzymes. s2T biosynthesis may share similar chemistry with Moco and thiamin synthesis. In Saccharomyces cerevisiae, Urm1 and Uba4 function as part of a ubl protein conjugation system, though they have sequence homology to bacterial sulfur-transfer enzymes and the ability to function in sulfur transfer.

## Interactions and regulation (reference wiring, genes placed by orthology)
- ACA1_053880 [iscS] activates ACA1_234110 [TST]/ACA1_264440 [TST].

## Genes
- ACA1_053880: cysteine desulfurase IscS, putative [K04487; EC 2.8.1.7]
- ACA1_234110: rhodaneselike domain containing protein [K01011; EC 2.8.1.1, 2.8.1.2]
- ACA1_264440: rhodanese family protein [K01011; EC 2.8.1.1, 2.8.1.2]
- ACA1_369060: Ubiquitin-related modifier 1 family protein [K12161]
- ACA1_149390: hypothetical protein [K14169]
- ACA1_279780: molybdopterin synthase small subunit MOCS2A family protein [K21232]
